Toll and Imd signaling pathway - Carassius auratus (goldfish)
KEGG pathway caua04624
Organism: Carassius auratus (goldfish) (Eukaryotes > Animals > Fishes > Cypriniformes)
The steps and any description are KEGG's general ones. This genome's genes are matched to them by orthology.
Class: Organismal Systems > Immune system

Interactions and regulation (reference wiring, genes placed by orthology):
* Key: -> activation, -| inhibition, => induced expression, =| repressed expression, --- binding, -+- dissociation, ..> indirect effect, -/- lost interaction, ... state change.
* irak4/113042977 [IRAK4] --- myd88/113099580 [MYD88]; irak1/113080116 [IRAK1]/113081324 [IRAK1]
* irak1/113080116 [IRAK1]/113081324 [IRAK1] -> 113060787 [NFKBIA] group (113060787 [NFKBIA], 113063031 [NFKBIA], 113117624 [NFKBIA], 113121096 [NFKBIA], 113121166 [NFKBIA]) (phosphorylation)
* 113054240 [FBXW1_11] group (113054240 [FBXW1_11], 113069547 [FBXW1_11], 113109765 [FBXW1_11], 113113643 [FBXW1_11]) -> 113060787 [NFKBIA] group (ubiquitination)
* duox/113043483 [DUOX]/113043896 [DUOX] -> Hydrogen peroxide
* mapk14a group (mapk14a, mapk12a, zgc:171775, 113047963 [P38], 113047964 [P38], 113048526 [P38], 113048528 [P38], 113055097 [P38], 113058295 [P38], 113064191 [P38], 113069393 [P38], 113074136 [P38], 113092486 [P38], 113093289 [P38], 113100762 [P38], 113106988 [P38], 113107629 [P38]) -> atf2/113053545 [ATF2] (phosphorylation)
* ube2d1b group (ube2d1b, ube2d3, ube2d2l, ube2d4, ube2d2, ube2d1a, 113057689 [UBE2D], 113070994 [UBE2D], 113094571 [UBE2D], 113111944 [UBE2D], 113112815 [UBE2D], 113113868 [UBE2D]) --- 113038605 [BIRC2_3]/113064289 [BIRC2_3]
* 113038605 [BIRC2_3]/113064289 [BIRC2_3] --- ube2na group (ube2na, 113047790 [UBE2N], 113047897 [UBE2N], 113061524 [UBE2N], 113064650 [UBE2N], 113065138 [UBE2N], 113069627 [UBE2N])
* 113038605 [BIRC2_3]/113064289 [BIRC2_3] --- casp22 group (casp22, casp8l1, casp10, 113050791 [CASP8], 113050793 [CASP8], 113093418 [CASP8]) (ubiquitination)
* casp22 group --- fadd/113051795 [FADD]
* 113062779 [MAP3K7]/113121010 [MAP3K7] -> 113064198 [MAP2K7]/113079021 [MAP2K7]/113098179 [MAP2K7] (phosphorylation)
* 113062779 [MAP3K7]/113121010 [MAP3K7] --- 113037720 [MAP3K7IP2]/113063485 [MAP3K7IP2]
* 113064198 [MAP2K7]/113079021 [MAP2K7]/113098179 [MAP2K7] -> mapk8b group (mapk8b, mapk8a, mapk10, 113038415 [JNK], 113038881 [JNK], 113064006 [JNK], 113112062 [JNK], 113112557 [JNK]) (phosphorylation)
* ikbkb/113052773 [IKBKB] -> 113057632 [NFKB1]/113113844 [NFKB1] (phosphorylation)
* 113069318 [FAF1] -| 113057632 [NFKB1]/113113844 [NFKB1]

Genes:
* 113061845: peptidoglycan-recognition protein SC2-like [K01446]
* 113051795: FAS-associated death domain protein [K02373]
* fadd (113106512): FAS-associated death domain protein [K02373]
* 113057632: nuclear factor NF-kappa-B p105 subunit [K02580]
* 113113844: nuclear factor NF-kappa-B p105 subunit [K02580]
* 113054240: F-box/WD repeat-containing protein 11 isoform X1 [K03362]
* 113069547: F-box/WD repeat-containing protein 11-like isoform X1 [K03362]
* 113109765: F-box/WD repeat-containing protein 11-like isoform X1 [K03362]
* 113113643: F-box/WD repeat-containing protein 11-like isoform X1 [K03362]
* casp22 (113048839): caspase-7-like [K04398; EC 3.4.22.61]
* 113050791: caspase-8-like [K04398; EC 3.4.22.61]
* 113050793: caspase-8-like [K04398; EC 3.4.22.61]
* 113093418: caspase-8-like [K04398; EC 3.4.22.61]
* casp8l1 (113093474): caspase-8-like isoform X1 [K04398; EC 3.4.22.61]
* casp10 (113108941): caspase-8-like [K04398; EC 3.4.22.61]
* 113037720: TAK1-binding protein 2 [K04404]
* 113063485: TAK1-binding protein 2 [K04404]
* 113062779: mitogen-activated protein kinase kinase kinase 7-like isoform X1 [K04427; EC 2.7.11.25]
* 113121010: mitogen-activated protein kinase kinase kinase 7-like isoform X1 [K04427; EC 2.7.11.25]
* map3k4 (113056767): mitogen-activated protein kinase kinase kinase 4-like isoform X1 [K04428; EC 2.7.11.25]
* 113112502: mitogen-activated protein kinase kinase kinase 4-like isoform X1 [K04428; EC 2.7.11.25]
* 113064198: dual specificity mitogen-activated protein kinase kinase 7-like isoform X1 [K04431; EC 2.7.12.2]
* 113079021: dual specificity mitogen-activated protein kinase kinase 7-like isoform X1 [K04431; EC 2.7.12.2]
* 113098179: dual specificity mitogen-activated protein kinase kinase 7-like isoform X1 [K04431; EC 2.7.12.2]
* 113038415: mitogen-activated protein kinase 9-like isoform X1 [K04440; EC 2.7.11.24]
* 113038881: mitogen-activated protein kinase 10-like isoform X1 [K04440; EC 2.7.11.24]
* mapk8b (113056448): mitogen-activated protein kinase 8 isoform X1 [K04440; EC 2.7.11.24]
* mapk8a (113056870): mitogen-activated protein kinase 8B isoform X1 [K04440; EC 2.7.11.24]
* 113064006: mitogen-activated protein kinase 9-like isoform X1 [K04440; EC 2.7.11.24]
* mapk10 (113064388): mitogen-activated protein kinase 10 isoform X1 [K04440; EC 2.7.11.24]
* 113112062: mitogen-activated protein kinase 8-like isoform X1 [K04440; EC 2.7.11.24]
* 113112557: mitogen-activated protein kinase 8B isoform X1 [K04440; EC 2.7.11.24]
* zgc:171775 (113041113): mitogen-activated protein kinase 14A-like [K04441; EC 2.7.11.24]
* 113047963: mitogen-activated protein kinase 12-like [K04441; EC 2.7.11.24]
* 113047964: mitogen-activated protein kinase 11-like isoform X1 [K04441; EC 2.7.11.24]
* 113048526: mitogen-activated protein kinase 12-like [K04441; EC 2.7.11.24]
* 113048528: mitogen-activated protein kinase 11-like isoform X1 [K04441; EC 2.7.11.24]
* 113055097: mitogen-activated protein kinase 14B-like isoform X1 [K04441; EC 2.7.11.24]
* 113058295: mitogen-activated protein kinase 11-like [K04441; EC 2.7.11.24]
* 113064191: mitogen-activated protein kinase 11-like isoform X1 [K04441; EC 2.7.11.24]
* 113069393: mitogen-activated protein kinase 14B isoform X1 [K04441; EC 2.7.11.24]
* 113074136: mitogen-activated protein kinase 13-like [K04441; EC 2.7.11.24]
* mapk14a (113076476): mitogen-activated protein kinase 14A isoform X1 [K04441; EC 2.7.11.24]
* 113092486: mitogen-activated protein kinase 14A-like [K04441; EC 2.7.11.24]
* 113093289: mitogen-activated protein kinase 12-like [K04441; EC 2.7.11.24]
* 113100762: mitogen-activated protein kinase 14A-like isoform X1 [K04441; EC 2.7.11.24]
* 113106988: mitogen-activated protein kinase 13-like [K04441; EC 2.7.11.24]
* 113107629: mitogen-activated protein kinase 14A-like isoform X1 [K04441; EC 2.7.11.24]
* mapk12a (113118260): mitogen-activated protein kinase 12 [K04441; EC 2.7.11.24]
* 113063047: transcription factor AP-1 [K04448]
* 113069861: transcription factor AP-1 [K04448]
* june (113070627): transcription factor AP-1 [K04448]
* 113121148: transcription factor AP-1 [K04448]
* 113053545: cyclic AMP-dependent transcription factor ATF-2 [K04450]
* atf2 (113109105): cyclic AMP-dependent transcription factor ATF-2 isoform X1 [K04450]
* myd88 (113066302): myeloid differentiation primary response protein MyD88 [K04729]
* 113099580: myeloid differentiation primary response protein MyD88 [K04729]
* 113080116: interleukin-1 receptor-associated kinase 1-like isoform X1 [K04730; EC 2.7.11.1]
* 113081324: interleukin-1 receptor-associated kinase 1-like isoform X1 [K04730; EC 2.7.11.1]
* irak1 (113107031): interleukin-1 receptor-associated kinase 1-like [K04730; EC 2.7.11.1]
* 113042977: interleukin-1 receptor-associated kinase 4-like isoform X1 [K04733; EC 2.7.11.1]
* irak4 (113042987): interleukin-1 receptor-associated kinase 4-like isoform X1 [K04733; EC 2.7.11.1]
* 113060787: NF-kappa-B inhibitor alpha [K04734]
* 113063031: NF-kappa-B inhibitor alpha [K04734]
* 113117624: NF-kappa-B inhibitor alpha [K04734]
* 113121096: NF-kappa-B inhibitor alpha [K04734]
* 113121166: NF-kappa-B inhibitor alpha [K04734]
* ube2d1b (113056362): ubiquitin-conjugating enzyme E2 D4-like [K06689; EC 2.3.2.23]
* ube2d3 (113057102): ubiquitin-conjugating enzyme E2 D2-like isoform X1 [K06689; EC 2.3.2.23]
* ube2d2l (113057634): ubiquitin-conjugating enzyme E2 D2-like [K06689; EC 2.3.2.23]
* 113057689: ubiquitin-conjugating enzyme E2 D2 [K06689; EC 2.3.2.23]
* 113070994: ubiquitin-conjugating enzyme E2 D4 [K06689; EC 2.3.2.23]
* 113094571: ubiquitin-conjugating enzyme E2 D4-like [K06689; EC 2.3.2.23]
* ube2d4 (113107299): ubiquitin-conjugating enzyme E2 D4 [K06689; EC 2.3.2.23]
* 113111944: ubiquitin-conjugating enzyme E2 D4-like isoform X1 [K06689; EC 2.3.2.23]
* 113112815: ubiquitin-conjugating enzyme E2 D2-like isoform X1 [K06689; EC 2.3.2.23]
* ube2d2 (113113738): ubiquitin-conjugating enzyme E2 D2 [K06689; EC 2.3.2.23]
* 113113868: ubiquitin-conjugating enzyme E2 D2-like isoform X1 [K06689; EC 2.3.2.23]
* ube2d1a (113117198): ubiquitin-conjugating enzyme E2 D4-like [K06689; EC 2.3.2.23]
* 113052773: inhibitor of nuclear factor kappa-B kinase subunit beta-like isoform X1 [K07209; EC 2.7.11.10]
* ikbkb (113106968): inhibitor of nuclear factor kappa-B kinase subunit beta-like [K07209; EC 2.7.11.10]
* 113044307: ankyrin-2-like isoform X1 [K09255]
* 113105852: ankyrin-2-like isoform X1 [K09255]
* ank2b (113106323): uncharacterized protein LOC113106323 isoform X1 [K09255]
* 113047790: ubiquitin-conjugating enzyme E2 N-like [K10580; EC 2.3.2.23]
* 113047897: ubiquitin-conjugating enzyme E2 N-like [K10580; EC 2.3.2.23]
* 113061524: ubiquitin-conjugating enzyme E2 N isoform X1 [K10580; EC 2.3.2.23]
* 113064650: ubiquitin-conjugating enzyme E2 N-like [K10580; EC 2.3.2.23]
* 113065138: ubiquitin-conjugating enzyme E2 N-like [K10580; EC 2.3.2.23]
* 113069627: ubiquitin-conjugating enzyme E2 N isoform X1 [K10580; EC 2.3.2.23]
* ube2na (113118280): ubiquitin-conjugating enzyme E2 N [K10580; EC 2.3.2.23]
* 113043483: dual oxidase 1-like [K13411; EC 1.6.3.1, 1.11.1.-]
* 113043896: dual oxidase 1-like [K13411; EC 1.6.3.1, 1.11.1.-]
* duox (113067050): dual oxidase 1-like [K13411; EC 1.6.3.1, 1.11.1.-]
* 113038605: baculoviral IAP repeat-containing protein 2-like isoform X1 [K16060]
* 113064289: inhibitor of apoptosis protein-like [K16060]
* 113069318: FAS-associated factor 1-like [K20703]
